Benzoate degradation - Treponema ruminis
KEGG pathway tri00362
Organism: Treponema ruminis (Prokaryotes > Bacteria > Spirochaetota > Treponema)
The steps and any description are KEGG's general ones. This genome's genes are matched to them by orthology.
Class: Metabolism > Xenobiotics biodegradation and metabolism

[Reactions]
4-Hydroxy-2-oxopentanoate => Acetaldehyde + Pyruvate. Acetaldehyde + Pyruvate <=> 4-Hydroxy-2-oxopentanoate (R00750, EC 4.1.3.39). Catalysed by 4-hydroxy 2-oxovalerate aldolase: DYE50_01975.
Glutaconyl-1-CoA => Crotonoyl-CoA. Glutaconyl-1-CoA <=> Crotonoyl-CoA + CO2 (R03028, EC 1.3.8.6, 7.2.4.5). Catalysed by carboxybiotin decarboxylase: DYE50_08970.
